Sulfur metabolism - Diaphorobacter ruginosibacter
KEGG pathway drg00920
Organism: Diaphorobacter ruginosibacter (Prokaryotes > Bacteria > Betaproteobacteria > Diaphorobacter)
Derived from the reference map by orthology, which does not show that the pathway is active here.
Only part of this genome's gene assignments is listed here.
Class: Metabolism > Energy metabolism

Sulfur is an essential element for life and the metabolism of organic sulfur compounds plays an important role in the global sulfur cycle. Sulfur occurs in various oxidation states ranging from +6 in sulfate to -2 in sulfide (H2S). Sulfate reduction can occur in both an energy consuming assimilatory pathway and an energy producing dissimilatory pathway. The assimilatory pathway, which is found in a wide range of organisms, produces reduced sulfur compounds for the biosynthesis of S-containing amino acids and does not lead to direct excretion of sulfide. In the dissimilatory pathway, which is restricted to obligatory anaerobic bacterial and archaeal lineages, sulfate (or sulfur) is the terminal electron acceptor of the respiratory chain producing large quantities of inorganic sulfide. Both pathways start from the activation of sulfate by reaction with ATP to form adenylyl sulfate (APS). In the assimilatory pathway APS is converted to 3'-phosphoadenylyl sulfate (PAPS) and then reduced to sulfite, and sulfite is further reduced to sulfide by the assimilatory sulfite reductase. In the dissimilatory pathway APS is directly reduced to sulfite, and sulfite is further reduced to sulfide by the dissimilatory sulfite reductase. The capacity for oxidation of sulfur is quite widespread among bacteria and archaea, comprising phototrophs and chemolithoautotrophs. The SOX (sulfur-oxidation) system is a well-known sulfur oxidation pathway and is found in both photosynthetic and non-photosynthetic sulfur-oxidizing bacteria. Green sulfur bacteria and purple sulfur bacteria carry out anoxygenic photosynthesis with reduced sulfur compounds such as sulfide and elemental sulfur, as well as thiosulfate (in some species with the SOX system), as the electron donor for photoautotrophic growth. In some chemolithoautotrophic sulfur oxidizers (such as Thiobacillus denitrificans), it has been suggested that dissimilatory sulfur reduction enzymes operate in the reverse direction, forming a sulfur oxidation pathway from sulfite to APS and then to sulfate.

## Cysteine biosynthesis, serine => cysteine (module M00021, complete in this genome)
1. L-Serine => O-Acetyl-L-serine. L-Serine + Acetyl-CoA <=> O-Acetyl-L-serine + CoA (R00586, EC 2.3.1.30). Catalysed by serine O-acetyltransferase: cysE (H9K76_06830).
2. O-Acetyl-L-serine + Hydrogen sulfide => L-Cysteine. O-Acetyl-L-serine + Hydrogen sulfide <=> L-Cysteine + Acetate (R00897, EC 2.5.1.47). Catalysed by cysteine synthase: H9K76_06025.

## Dimethylsulfoniopropionate (DMSP) degradation, demethylation pathway, DMSP => methanethiol (module M00990, partly present)
1. S,S-Dimethyl-beta-propiothetin => 3-(Methylthio)propanoate. Reaction R10333.
2. 3-(Methylthio)propanoate => 3-(Methylthio)propanoyl-CoA. ATP + 3-(Methylthio)propanoate + CoA <=> AMP + Diphosphate + 3-(Methylthio)propanoyl-CoA (R10820, EC 6.2.1.44). Catalysed by 3-(methylthio)propionyl---CoA ligase: H9K76_15630.
3. 3-(Methylthio)propanoyl-CoA => 3-(Methylthio)acryloyl-CoA. 3-(Methylthio)propanoyl-CoA + Acceptor <=> 3-(Methylthio)acryloyl-CoA + Reduced acceptor (R11130, EC 1.3.99.41). Catalysed by 3-(methylsulfanyl)propanoyl-CoA dehydrogenase: H9K76_07135.
4. 3-(Methylthio)acryloyl-CoA => Methanethiol + Acetaldehyde. Reaction R10936.

## Further reactions
- Sulfate <=> Adenylyl sulfate. ATP + Sulfate <=> Diphosphate + Adenylyl sulfate (R00529, EC 2.7.7.4). Catalysed by sulfate adenylyltransferase subunit 1: H9K76_12525; sulfate adenylyltransferase subunit 2: cysD (H9K76_12520).
- Thiosulfate => Sulfate. Thiosulfate + 5 H2O + 8 Ferricytochrome c <=> 2 Sulfate + 8 Ferrocytochrome c + 10 H+ (R10151). Catalysed by L-cysteine S-thiosulfotransferase: soxA (H9K76_15010); L-cysteine S-thiosulfotransferase: soxX (H9K76_15005); S-sulfosulfanyl-L-cysteine sulfohydrolase: soxB (H9K76_15000); sulfane dehydrogenase subunit SoxC: soxC (H9K76_15030); sulfur-oxidizing protein SoxY: soxY (H9K76_15020); sulfur-oxidizing protein SoxZ: soxZ (H9K76_15015).
- Hydrogen sulfide => Sulfur. Hydrogen sulfide + 2 Ferricytochrome c <=> Sulfur + 2 Ferrocytochrome c + 2 H+ (R09499, EC 1.8.2.3). Catalysed by cytochrome subunit of sulfide dehydrogenase: H9K76_06885.
- Taurine => Sulfite. Taurine + 2-Oxoglutarate + Oxygen <=> Sulfite + Aminoacetaldehyde + Succinate + CO2 (R05320, EC 1.14.11.17). Catalysed by taurine dioxygenase: tauD (H9K76_18105).
- Alkanesulfonate => Sulfite. Alkanesulfonate + Reduced FMN + Oxygen <=> Aldehyde + FMN + Sulfite + H2O (R07210, EC 1.14.14.5). Catalysed by FMN reductase: ssuE (H9K76_04890).
- Methanesulfonic acid => Sulfite. Methanesulfonic acid + Reduced FMN + Oxygen <=> FMN + Sulfite + H2O + Formaldehyde (R10206, EC 1.14.14.34, 1.14.14.5). Catalysed by FMN reductase: ssuE.

## Other genes on the map
- cysT (H9K76_09170): sulfate/thiosulfate transport system permease protein [K02046]
- cysW (H9K76_09175): sulfate/thiosulfate transport system permease protein [K02047]
- H9K76_09165: sulfate ABC transporter substrate-binding protein [K02048]
- tauA (H9K76_17875): taurine transport system substrate-binding protein [K15551]
- tauA (H9K76_18110): taurine transport system substrate-binding protein [K15551]
- H9K76_18120: ABC transporter permease subunit [K15552]
- H9K76_04895: ABC transporter substrate-binding protein [K15553]
- H9K76_12455: sulfate ABC transporter substrate-binding protein [K23163]

## Modules complete in this genome
- Cysteine biosynthesis, serine => cysteine (M00021)
- Sulfur oxidation, SOX system, thiosulfate => sulfate (M00595)
